Tenacibaculum maritimum CCCM 035
================================

Carbohydrate-active enzymes of this genome, by CAZy family (locus or protein name [GenBank protein]).
Taxonomy ID: 107401
Lineage: cellular organisms; Bacteria; Pseudomonadati; FCB group; Bacteroidota/Chlorobiota group; Bacteroidota; Flavobacteriia; Flavobacteriales; Flavobacteriaceae; Tenacibaculum
Glycoside Hydrolases (GH) in 14 proteins; GlycosylTransferases (GT) in 31 proteins; Polysaccharide Lyases (PL) in 1 proteins; Carbohydrate Esterases (CE) in 2 proteins; Carbohydrate-Binding Modules (CBM) in 9 proteins

GH3
  R5O06_03645 [XKW21808.1]
GH5
  R5O06_00425 [XKW21186.1]
  R5O06_00425 [XKW21186.1]
GH18+CBM5+CBM73+GH18
  R5O06_01875 [XKW21461.1]
GH23
  R5O06_14025 [XKW20830.1]
GH23+CBM50+CBM50
  R5O06_08000 [XKW19679.1]
GH33+GH33
  R5O06_11225 [XKW20297.1]
GH73+CBM50
  R5O06_05650 [XKW22194.1]
GH99
  R5O06_02540 [XKW21592.1]
GH104
  R5O06_15335 [XKW21064.1]
  R5O06_15335 [XKW21064.1]
GH113
  R5O06_10235 [XKW20104.1]
  R5O06_10235 [XKW20104.1]
GH114
  R5O06_03665 [XKW21812.1]
  R5O06_13940 [XKW20816.1]
  R5O06_03665 [XKW21812.1]
  R5O06_13940 [XKW20816.1]
GH166
  R5O06_06655 [XKW22379.1]
GH171
  R5O06_00945 [XKW21285.1]
  R5O06_00945 [XKW21285.1]
GT2
  R5O06_09870 [XKW20033.1]
  R5O06_05080 [XKW22083.1]
  R5O06_09215 [XKW19907.1]
  R5O06_00140 [XKW21130.1]
  R5O06_10210 [XKW20099.1]
  R5O06_09180 [XKW19900.1]
  R5O06_13875 [XKW20803.1]
  R5O06_01860 [XKW21458.1]
  R5O06_10205 [XKW20098.1]
  R5O06_00440 [XKW21189.1]
GT2+GT2
  R5O06_01490 [XKW21387.1]
GT4
  R5O06_10040 [XKW20065.1]
  R5O06_01555 (BshA) [XKW21400.1]
  R5O06_13090 [XKW20654.1]
  R5O06_09190 [XKW19902.1]
  R5O06_03590 [XKW21797.1]
  R5O06_09200 [XKW19904.1]
  R5O06_06645 (PelF) [XKW22377.1]
  R5O06_05075 [XKW22082.1]
  R5O06_03595 [XKW21798.1]
  R5O06_03595 [XKW21798.1]
  R5O06_05075 [XKW22082.1]
GT5
  R5O06_07820 (fragment) [XKW19644.1]
GT19
  R5O06_11735 (LpxB) [XKW20396.1]
GT28
  R5O06_06570 (MurG) [XKW22363.1]
GT30
  R5O06_07670 [XKW22568.1]
GT51
  R5O06_00480 (PbpC) [XKW21197.1]
  R5O06_07980 [XKW19675.1]
GT119
  R5O06_06310 (RodA) [XKW22321.1]
  R5O06_06575 [XKW22364.1]
  R5O06_06575 [XKW22364.1]
GTnc
  R5O06_05540 [XKW22174.1]
  R5O06_00420 [XKW21185.1]
  R5O06_00975 [XKW21290.1]
PL8
  R5O06_14585 [XKW20930.1]
CE11
  R5O06_01740 [XKW21436.1]
CE14
  R5O06_14390 (Bshb1) [XKW20892.1]
CBM5
  R5O06_00565 [XKW21214.1]
CBM32+CBM32
  R5O06_08435 [XKW19762.1]
CBM50
  R5O06_10310 [XKW20119.1]
  R5O06_09755 (LysM) [XKW20010.1]
  R5O06_09755 (LysM) [XKW20010.1]
CBM50+CBM50
  R5O06_01880 [XKW21462.1]